# Styrene degradation - Pseudomonas bambusae
KEGG pathway pbab00643
Organism: Pseudomonas bambusae (Prokaryotes > Bacteria > other Gammaproteobacteria > Pseudomonas)
Genes are placed on KEGG's reference pathway by orthology. The organism may not use every step.
Only part of this genome's gene assignments is listed here.
Class: Metabolism > Xenobiotics biodegradation and metabolism

Reactions
- Homogentisate => 4-Maleylacetoacetate. Homogentisate + Oxygen <=> 4-Maleylacetoacetate (R02519, EC 1.13.11.5). Catalysed by homogentisate 1,2-dioxygenase: hmgA (AAEO81_12250).
- 4-Maleylacetoacetate <=> 4-Fumarylacetoacetate (R03181, EC 5.2.1.2). Catalysed by maleylacetoacetate isomerase: maiA (AAEO81_11755), maiA (AAEO81_12235).
- 4-Fumarylacetoacetate => Fumarate + Acetoacetate. Acetoacetate + Fumarate <=> 4-Fumarylacetoacetate + H2O (R01364, EC 3.7.1.2). Catalysed by fumarylacetoacetase: fahA (AAEO81_12255).
- Acrylonitrile => Acrylamide. Acrylamide <=> Acrylonitrile + H2O (R05379, EC 4.2.1.84). Catalysed by nitrile hydratase subunit alpha: nthA (AAEO81_15400); nitrile hydratase subunit beta: nthB (AAEO81_15405).
- Acrylamide => Acrylic acid. Acrylic acid + Ammonia <=> Acrylamide + H2O (R05551, EC 3.5.1.4). Catalysed by amidase: AAEO81_19515.
- Phenylacetonitrile => 2-Phenylacetamide. Phenylacetonitrile + H2O <=> 2-Phenylacetamide (R07854, EC 4.2.1.84). Catalysed by nitrile hydratase subunit alpha: nthA; nitrile hydratase subunit beta: nthB.
- 2-Phenylacetamide => Phenylacetic acid. 2-Phenylacetamide + H2O <=> Phenylacetic acid + Ammonia (R02540, EC 3.5.1.4). Catalysed by amidase: AAEO81_19515.
